One subsystem of EMBL GEMs Methylobacterium phyllostachyos BL47, a genome-scale metabolic model of Methylobacterium phyllostachyos BL47: 8 reactions and 3 genes.
The model file names no subsystems; reactions are grouped by the subsystem or pathway that their identifiers have in BiGG, VMH, KEGG or MetaCyc, so a group may be only a fragment of its pathway.

1. FMN dependent monooxygenase  ethanesulfonate
   O2 + Ethanesulfonate + Flavin mononucleotide reduced => Acetaldehyde + FMN + H+ + H2O + Sulfite  (cytosol)
   Genes: WP_091717870.1

2. Sulfite reductase  NADPH2, EC 1.8.1.2
   4 H+ + 3 NADPH + Sulfite => 3 H2O + Hydrogen sulfide + 3 NADP+  (cytosol)
   Genes: WP_091716808.1 or WP_091716809.1

3. FmnRD dependent monooxygenase  methanesulfonate
   Methanesulfonate + O2 + Flavin mononucleotide reduced => Formaldehyde + FMN + H+ + H2O + Sulfite  (cytosol)
   Genes: WP_091717870.1

4. FMN dependent monooxygenase  butanesulfonate
   O2 + Butanesulfonate + Flavin mononucleotide reduced => Butanal + FMN + H+ + H2O + Sulfite  (cytosol)
   Genes: WP_091717870.1

5. FMN dependent monooxygenase  hexanesulfonate
   O2 + Flavin mononucleotide reduced + Hexanesulfonate => FMN + H+ + H2O + Sulfite + Hexanal  (cytosol)
   Genes: WP_091717870.1

6. FMN dependent monooxygenase  taurine
   O2 + Taurine + Flavin mononucleotide reduced => FMN + H+ + H2O + Sulfite + Aminoacetaldehyde  (cytosol)
   Genes: WP_091717870.1

7. FMN dependent monooxygenase  sulfoacetate
   O2 + Flavin mononucleotide reduced + Sulfoacetate => FMN + Glyoxylate + H+ + H2O + Sulfite  (cytosol)
   Genes: WP_091717870.1

8. FMN dependent monooxygenase  isethionate
   O2 + Flavin mononucleotide reduced + Isethionate => FMN + Glycolaldehyde + H+ + H2O + Sulfite  (cytosol)
   Genes: WP_091717870.1

Subsystem: Phosphate and sulfur